MapMan bin: Protein homeostasis > ubiquitin-proteasome system > ubiquitin-fold protein conjugation > RUB/NEDD8 conjugation (neddylation) > ubiquitin-fold protein (RUB)
Species: Olea europaea
Database: MapMan bin assignment (PLAZA 5.0)
Identifier: 19.2.2.3.1
Parent bin: Protein homeostasis > ubiquitin-proteasome system > ubiquitin-fold protein conjugation > RUB/NEDD8 conjugation (neddylation)

Genes assigned to this bin (2):
- Oeu019708.3
- Oeu051684.1
